Gut microbiome atlas model msp_0445: Streptomycin biosynthesis
Organism: unclassified Ruminococcus (metagenomic species pangenome msp_0445)
7 reactions.
The model file names no subsystems; reactions are grouped by the subsystem or pathway that their identifiers have in BiGG, VMH, KEGG or MetaCyc, so a group may be only a fragment of its pathway.

reaction | equation | compartment | EC | gene rule | PMID
rxn00216: ATP:D-glucose 6-phosphotransferase | ATP + D-Glucose => ADP + D-glucose-6-phosphate | cytosol | 2.7.1.1, 2.7.1.2 | - | -
rxn00879: myo-Inositol:NAD+ 2-oxidoreductase | NADH + H+ + 2-Inosose => NAD + L-Inositol | cytosol | 1.1.1.18 | - | -
rxn00883: 1D-myo-Inositol 3-phosphate phosphahydrolase | H2O + Inositol 3-phosphate => Phosphate + H+ + L-Inositol | cytosol | 3.1.3.25 | - | -
rxn01593: ATP:streptomycin 6-phosphotransferase | ATP + Streptomycin => ADP + Streptomycin 6-phosphate | cytosol | 2.7.1.72 | - | -
rxn01675: dTTP:alpha-D-glucose-1-phosphate thymidylyltransferase | Glucose-1-phosphate + TTP <=> PPi + dTDPglucose | cytosol | 2.7.7.24, 2.7.7.33 | - | -
rxn01997: dTDPglucose 4,6-hydro-lyase | dTDPglucose => H2O + dTDP-4-oxo-6-deoxy-D-glucose | cytosol | 4.2.1.46 | - | -
rxn02000: dTDP-4-dehydro-6-deoxy-D-glucose 3,5-epimerase | dTDP-4-oxo-6-deoxy-D-glucose <=> dTDP-4-oxo-L-rhamnose | cytosol | 5.1.3.13 | - | -